A KEGG organism pathway
Organism: Chionomys nivalis (European snow vole) (Eukaryotes > Animals > Mammals > Rodents)
Derived from the reference map by orthology, which does not show that the pathway is active here.
Only part of this genome's gene assignments is listed here.

Interactions and regulation (reference wiring, genes placed by orthology):
* Key: -> activation, -| inhibition, => induced expression, =| repressed expression, --- binding, -+- dissociation, ..> indirect effect, -/- lost interaction, ... state change.
* Acetylcholine -> Chrm3
* Chrm3 -> 130879335 [GNAQ]
* 130879335 [GNAQ] -> Plcb3 group (Plcb3, Plcb4, Plcb1, Plcb2)
* Plcb3 group -> D-myo-Inositol 1,4,5-trisphosphate
* D-myo-Inositol 1,4,5-trisphosphate -> Itpr1/Itpr2
* Diacylglycerol -> Plcb3 group; Prkca/Prkcb/Prkcg
* Prkca/Prkcb/Prkcg -> Ezr (phosphorylation)
* Ezr --- Actb/Actg1/130875114 [ACTB_G1]
* Cckbr -> 130879335 [GNAQ]
* Calcium cation -> 130873132 [CALM]
* 130873132 [CALM] -> Camk2b group (Camk2b, Camk2g, Camk2a, Camk2d); Mylk3/Mylk
* Sst -> Sstr2
* Sstr2 -> Gnai1/Gnai2/Gnai3
* Gnai1/Gnai2/Gnai3 -| Adcy1 group (Adcy1, Adcy2, Adcy3, Adcy4, Adcy5, Adcy6, Adcy7, Adcy8, Adcy9)
* Adcy1 group -> 3',5'-Cyclic AMP
* 3',5'-Cyclic AMP -> Prkaca/Prkacb
* 3',5'-Cyclic AMP -> Kcne2/Kcnq1; Kcnj1/Kcnj2/Kcnj10 (indirect effect)
* Prkaca/Prkacb -> Ezr (phosphorylation)
* Histamine -> Hrh2
* Hrh2 -> 130881613 [GNAS]
* 130881613 [GNAS] -> Adcy1 group

Genes:
* Mylk3 (130863761): myosin-light-chain kinase [K00907; EC 2.7.11.18]
* Mylk (130871031): myosin-light-chain kinase [K00907; EC 2.7.11.18]
* Atp1b4 (130867955): sodium/potassium-transporting ATPase subunit beta [K01540]
* Atp1b3 (130872947): sodium/potassium-transporting ATPase subunit beta [K01540]
* Atp1b1 (130874277): sodium/potassium-transporting ATPase subunit beta [K01540]
* Atp1b2 (130878319): sodium/potassium-transporting ATPase subunit beta [K01540]
* Atp4a (130865457): H+/K+-exchanging ATPase subunit alpha [K01542; EC 7.2.2.19]
* Atp4b (130863227): H+/K+-exchanging ATPase subunit beta [K01543; EC 7.2.2.19]
* 130873132: calmodulin-1-like [K02183]
* Prkca (130876971): classical protein kinase C alpha type [K02677; EC 2.7.11.13]
* Chrm3 (130886199): muscarinic acetylcholine receptor M3 [K04131]
* Hrh2 (130886021): histamine receptor H2 [K04150]
* Cckbr (130879578): cholecystokinin B receptor [K04195]
* Sstr2 (130878327): somatostatin receptor 2 [K04218]
* Prkaca (130863702): protein kinase A [K04345; EC 2.7.11.11]
* Prkacb (130889394): protein kinase A [K04345; EC 2.7.11.11]
* Camk2b (130875433): calcium/calmodulin-dependent protein kinase (CaM kinase) II [K04515; EC 2.7.11.17]
* Camk2g (130884638): calcium/calmodulin-dependent protein kinase (CaM kinase) II [K04515; EC 2.7.11.17]
* Camk2a (130886462): calcium/calmodulin-dependent protein kinase (CaM kinase) II [K04515; EC 2.7.11.17]
* Camk2d (130889692): calcium/calmodulin-dependent protein kinase (CaM kinase) II [K04515; EC 2.7.11.17]
* Gnai1 (130866963): guanine nucleotide-binding protein G(i) subunit alpha [K04630]
* Gnai2 (130872781): guanine nucleotide-binding protein G(i) subunit alpha [K04630]
* Gnai3 (130890223): guanine nucleotide-binding protein G(i) subunit alpha [K04630]
* 130881613: guanine nucleotide-binding protein G(s) subunit alpha [K04632]
* 130879335: guanine nucleotide-binding protein G(q) subunit alpha [K04634]
* Kcne2 (130872162): potassium voltage-gated channel Isk-related subfamily E member 2 [K04896]
* Kcnk2 (130874958): potassium channel subfamily K member 2 [K04913]
* Kcnk10 (130882429): potassium channel subfamily K member 10 [K04920]
* Kcnq1 (130879508): potassium voltage-gated channel KQT-like subfamily member 1 [K04926]
* Itpr1 (130869356): inositol 1,4,5-triphosphate receptor type 1 [K04958]
* Itpr2 (130888731): inositol 1,4,5-triphosphate receptor type 2 [K04959]
* Kcnj1 (130873871): potassium inwardly-rectifying channel subfamily J member 1 [K04995]
* Kcnj2 (130878555): potassium inwardly-rectifying channel subfamily J member 2 [K04996]
* Kcnj10 (130875221): potassium inwardly-rectifying channel subfamily J member 10 [K05003]
* Cftr (130874623): cystic fibrosis transmembrane conductance regulator [K05031; EC 5.6.1.6]
* Sst (130872053): somatostatin [K05237]
* Actb (130871006): actin beta/gamma 1 [K05692]
* 130875114: actin beta/gamma 1 [K05692]
* Actg1 (130877195): actin beta/gamma 1 [K05692]
* Slc9a1 (130883769): solute carrier family 9 (sodium/hydrogen exchanger), member 1 [K05742]
* Plcb3 (130879697): phosphatidylinositol phospholipase C, beta [K05858; EC 3.1.4.11]
* Plcb4 (130881153): phosphatidylinositol phospholipase C, beta [K05858; EC 3.1.4.11]
* Plcb1 (130881178): phosphatidylinositol phospholipase C, beta [K05858; EC 3.1.4.11]
* Plcb2 (130881701): phosphatidylinositol phospholipase C, beta [K05858; EC 3.1.4.11]
* Ezr (130870101): ezrin [K08007]
* Adcy1 (130875491): adenylate cyclase 1 [K08041; EC 4.6.1.1]
* Adcy2 (130887307): adenylate cyclase 2 [K08042; EC 4.6.1.1]
* Adcy3 (130873203): adenylate cyclase 3 [K08043; EC 4.6.1.1]
* Adcy4 (130885219): adenylate cyclase 4 [K08044; EC 4.6.1.1]
* Adcy5 (130871078): adenylate cyclase 5 [K08045; EC 4.6.1.1]
* Adcy6 (130888520): adenylate cyclase 6 [K08046; EC 4.6.1.1]
* Adcy7 (130863342): adenylate cyclase 7 [K08047; EC 4.6.1.1]
* Adcy8 (130888580): adenylate cyclase 8 [K08048; EC 4.6.1.1]
* Adcy9 (130876878): adenylate cyclase 9 [K08049; EC 4.6.1.1]
* Slc4a2 (130889076): solute carrier family 4 (anion exchanger), member 2 [K13855]
* Ca2 (130887838): carbonic anhydrase 2 [K18245; EC 4.2.1.1]
* Prkcb (130879156): classical protein kinase C beta type [K19662; EC 2.7.11.13]
* Prkcg (130869888): classical protein kinase C gamma type [K19663; EC 2.7.11.13]

The pathway described above: Gastric acid secretion - Chionomys nivalis (European snow vole)
KEGG pathway cnl04971
Class: Organismal Systems > Digestive system
